# External stimuli response > light > red/far red light

Organism: Chenopodium quinoa
Source: MapMan bin assignment (MapMan store resource 546)

External stimuli response > light > red/far red light > phytochrome photoreceptor (PHY) (6):
- aur62003557-ra
- aur62015008-ra
- aur62016209-ra
- aur62017871-ra
- aur62029114-ra
- aur62039279-ra

External stimuli response > light > red/far red light > phytochrome signalling mediator (SRR1) (2):
aur62037195-ra aur62026879-ra

External stimuli response > light > red/far red light > regulatory protein (FHY1/FHL) of PHY-A translocation (3):
- aur62032712-ra
- aur62032040-ra
- aur62042387-ra

External stimuli response > light > red/far red light > regulatory protein (LAF1) of phytochrome signalling pathway (2):
aur62015992-ra, aur62021199-ra

External stimuli response > light > red/far red light > substrate adaptor module of CUL4-DDB1 ubiquitin ligase complex (9):
aur62023494-ra aur62017583-ra aur62015122-ra aur62021890-ra aur62012768-ra aur62004454-ra aur62010805-ra aur62019802-ra aur62019429-ra

External stimuli response > light > red/far red light > substrate adaptor of regulatory SCF ubiquitin ligase (EID1) (2):
aur62008638-ra, aur62033135-ra

External stimuli response > light > red/far red light > substrate adaptor of regulatory SCF ubiquitin ligase (AFR) (2):
- aur62012488-ra
- aur62014707-ra

External stimuli response > light > red/far red light > transcriptional regulator (PIF) (2):
- aur62008898-ra
- aur62031810-ra

External stimuli response > light > red/far red light > phytochrome-mediated agravitropism (1):
- aur62001705-ra

Identifier: 26.1.1
Parent bin: External stimuli response > light
Child terms with annotated genes: External stimuli response > light > red/far red light > phytochrome photoreceptor (PHY) (6); External stimuli response > light > red/far red light > phytochrome signalling mediator (SRR1) (2); External stimuli response > light > red/far red light > regulatory protein (FHY1/FHL) of PHY-A translocation (3); External stimuli response > light > red/far red light > regulatory protein (LAF1) of phytochrome signalling pathway (2); External stimuli response > light > red/far red light > substrate adaptor module of CUL4-DDB1 ubiquitin ligase complex (9); External stimuli response > light > red/far red light > substrate adaptor of regulatory SCF ubiquitin ligase (EID1) (2); External stimuli response > light > red/far red light > substrate adaptor of regulatory SCF ubiquitin ligase (AFR) (2); External stimuli response > light > red/far red light > transcriptional regulator (PIF) (2); External stimuli response > light > red/far red light > phytochrome-mediated agravitropism (1)
